A KEGG organism pathway
Organism: Thalassiosira pseudonana (Eukaryotes > Protists > Stramenopiles > Diatoms)
The steps and any description are KEGG's general ones. This genome's genes are matched to them by orthology.

Reaction sequence 1 (genes listed for only part of it):
1. sn-Glycerol 3-phosphate => 1-Acyl-sn-glycerol 3-phosphate. sn-Glycerol 3-phosphate + Acyl-CoA <=> 1-Acyl-sn-glycerol 3-phosphate + CoA (R00851, EC 2.3.1.15). Catalysed by glycerol-3-phosphate O-acyltransferase: THAPSDRAFT_270373; glycerol-3-phosphate O-acyltransferase / dihydroxyacetone phosphate acyltransferase: THAPSDRAFT_4704.
2. 1-Acyl-sn-glycerol 3-phosphate => Phosphatidate. Phosphatidate + CoA <=> 1-Acyl-sn-glycerol 3-phosphate + Acyl-CoA (R02241, EC 2.3.1.51). Catalysed by 1-acyl-sn-glycerol-3-phosphate acyltransferase: THAPSDRAFT_11427, THAPSDRAFT_261817, LAT1_1 (THAPSDRAFT_263660); TAG lipase / steryl ester hydrolase / phospholipase A2 / LPA acyltransferase: THAPSDRAFT_41637.
3. Phosphatidate => 1,2-Diacyl-sn-glycerol. Reaction R02239. No gene is listed for this step.
4. 1,2-Diacyl-sn-glycerol => Triacylglycerol. Triacylglycerol + CoA <=> 1,2-Diacyl-sn-glycerol + Acyl-CoA (R02251, EC 2.3.1.20). Catalysed by diacylglycerol O-acyltransferase 1: DGT (THAPSDRAFT_261279); diacylglycerol/phytol O-acyltransferase: THAPSDRAFT_20950.

Reaction sequence 2 (genes listed for only part of it):
1. Triacylglycerol => 1,2-Diacyl-sn-glycerol. Triacylglycerol + H2O <=> 1,2-Diacyl-sn-glycerol + Fatty acid (R02250, EC 3.1.1.3). Catalysed by TAG lipase / steryl ester hydrolase / phospholipase A2 / LPA acyltransferase: THAPSDRAFT_41637.
2. 1,2-Diacyl-sn-glycerol => 1-Acylglycerol. 1,2-Diacyl-sn-glycerol + H2O <=> 1-Acylglycerol + Fatty acid (R02687, EC 3.1.1.3). Catalysed by TAG lipase / steryl ester hydrolase / phospholipase A2 / LPA acyltransferase: THAPSDRAFT_41637.
3. 1-Acylglycerol => Glycerol. Reaction R01351. No gene is listed for this step.

Reaction sequence 3 (genes listed for only part of it):
1. D-Glucose 1-phosphate => UDP-glucose. Reaction R00289. No gene is listed for this step.
2. UDP-glucose => UDP-6-sulfoquinovose. UDP-glucose + Sulfite <=> UDP-6-sulfoquinovose + H2O (R05775, EC 3.13.1.1). Catalysed by UDP-sulfoquinovose synthase: SQDB1 (THAPSDRAFT_269393).
3. UDP-6-sulfoquinovose + 1,2-Diacyl-sn-glycerol => Sulfoquinovosyldiacylglycerol. UDP-6-sulfoquinovose + 1,2-Diacyl-sn-glycerol <=> Sulfoquinovosyldiacylglycerol + UDP (R06867). Catalysed by sulfoquinovosyltransferase: THAPSDRAFT_38775.

Further reactions:
- 1,2-Diacyl-sn-glycerol => Phosphatidate. ATP + 1,2-Diacyl-sn-glycerol <=> ADP + Phosphatidate (R02240, EC 2.7.1.107). Catalysed by diacylglycerol kinase (ATP): DGK (THAPSDRAFT_15977), THAPSDRAFT_260816.
- 1,2-Diacyl-sn-glycerol => 1,2-Diacyl-3-beta-D-galactosyl-sn-glycerol. UDP-alpha-D-galactose + 1,2-Diacyl-sn-glycerol <=> UDP + 1,2-Diacyl-3-beta-D-galactosyl-sn-glycerol (R02691, EC 2.4.1.46). Catalysed by 1,2-diacylglycerol 3-beta-galactosyltransferase: THAPSDRAFT_264013, THAPSDRAFT_264314, THAPS_263200.
- 1,2-Diacyl-sn-glycerol => Triacylglycerol. Phospholipid + 1,2-Diacyl-sn-glycerol <=> Lysophospholipid + Triacylglycerol (R05333, EC 2.3.1.158). Catalysed by phospholipid:diacylglycerol acyltransferase: PDT1 (THAPSDRAFT_261132).
- D-Glyceraldehyde <=> D-Glycerate. D-Glyceraldehyde + NAD+ + H2O <=> D-Glycerate + NADH + H+ (R01752, EC 1.2.1.3). Catalysed by aldehyde dehydrogenase (NAD+): ALD3 (THAPSDRAFT_21238), ALD1 (THAPSDRAFT_268550), THAPS_35420.
- D-Glycerate => 2-Phospho-D-glycerate. D-Glycerate + ATP <=> 2-Phospho-D-glycerate + ADP (R08572, EC 2.7.1.165). Catalysed by glycerate 2-kinase: THAPSDRAFT_261750.
- Glycerol <=> D-Glyceraldehyde. Glycerol + NADP+ <=> D-Glyceraldehyde + NADPH + H+ (R01041, EC 1.1.1.2). Catalysed by alcohol dehydrogenase (NADP+): THAPSDRAFT_40021.

This pathway is Glycerolipid metabolism - Thalassiosira pseudonana.
KEGG pathway tps00561
Class: Metabolism > Lipid metabolism
